Organism: Croceicoccus ponticola. Proteins placed by automatic annotation (unreviewed entries).

Sub-pathway: dimethylallyl diphosphate from (2E)-4-hydroxy-3-methylbutenyl diphosphate
Step 1 of 1: 4-hydroxy-3-methylbut-2-enyl diphosphate reductase (EC 1.17.7.4). Genes: ispH (EKN06_10555, A0A437GYA9)
  dimethylallyl diphosphate + 2 oxidized [2Fe-2S]-[ferredoxin] + H2O = (2E)-4-hydroxy-3-methylbut-2-enyl diphosphate + 2 reduced [2Fe-2S]-[ferredoxin] + 2 H(+) [RHEA:24825]
  isopentenyl diphosphate + 2 oxidized [2Fe-2S]-[ferredoxin] + H2O = (2E)-4-hydroxy-3-methylbut-2-enyl diphosphate + 2 reduced [2Fe-2S]-[ferredoxin] + 2 H(+) [RHEA:24488]

Pathway: dimethylallyl diphosphate biosynthesis (isoprenoid biosynthesis) in Croceicoccus ponticola.
